Organism: Bordetella genomosp. 5. Proteins placed by automatic annotation (unreviewed entries).

Sub-pathway: prephenate from chorismate
Step 1 of 1: chorismate mutase (EC 5.4.99.5); prephenate dehydratase (EC 4.2.1.51). Genes: CAL25_14260 (A0A261THU2)
  chorismate = prephenate [RHEA:13897]
  prephenate + H(+) = 3-phenylpyruvate + CO2 + H2O [RHEA:21648]

Pathway: prephenate biosynthesis (metabolic intermediate biosynthesis) in Bordetella genomosp. 5.
